L-threonine biosynthesis in Rubrobacter radiotolerans

Class: Amino-acid biosynthesis. Proteins placed by automatic annotation (unreviewed entries).

Sub-pathway: L-threonine from L-aspartate
Step 1 of 5: aspartate kinase (EC 2.7.2.4). Genes: RradSPS_1048 (A0A023X279), RradSPS_2655 (A0A023X6G0)
  L-aspartate + ATP = 4-phospho-L-aspartate + ADP [RHEA:23776]
Step 3 of 5: homoserine dehydrogenase (EC 1.1.1.3). Genes: RradSPS_1049 (A0A023X1I2)
  L-homoserine + NAD(+) = L-aspartate 4-semialdehyde + NADH + H(+) [RHEA:15757]
  L-homoserine + NADP(+) = L-aspartate 4-semialdehyde + NADPH + H(+) [RHEA:15761]
Step 4 of 5: homoserine kinase (EC 2.7.1.39). Genes: thrB (RradSPS_0226, A0A023X0E3)
  L-homoserine + ATP = O-phospho-L-homoserine + ADP + H(+) [RHEA:13985]
Step 5 of 5: threonine synthase (EC 4.2.3.1). Genes: RradSPS_0227 (A0A023X0I0)
  O-phospho-L-homoserine + H2O = L-threonine + phosphate [RHEA:10840]
